MapMan bin: RNA processing > organelle machinery > post-transcriptional gene expression regulation
Species: Sorghum bicolor
Database: MapMan bin assignment (PLAZA 5.0)
Identifier: 16.11.5
Parent bin: RNA processing > organelle machinery
Child terms with annotated genes: RNA processing > organelle machinery > post-transcriptional gene expression regulation > plastidial mRNA chaperone (RLSB/BSF) (2); RNA processing > organelle machinery > post-transcriptional gene expression regulation > plastidial mRNA processing factor (SOT5) (1); RNA processing > organelle machinery > post-transcriptional gene expression regulation > plastidial mRNA processing factor (DG1) (1); RNA processing > organelle machinery > post-transcriptional gene expression regulation > plastidial mRNA processing factor (CRP1) (1); RNA processing > organelle machinery > post-transcriptional gene expression regulation > plastidial mRNA processing factor (PPR10) (2); RNA processing > organelle machinery > post-transcriptional gene expression regulation > plastidial transcript stability factor (HCF152) (1); RNA processing > organelle machinery > post-transcriptional gene expression regulation > plastidial transcript stability factor (HCF107) (1); RNA processing > organelle machinery > post-transcriptional gene expression regulation > plastidial RNA processing factor (PPR287) (1); RNA processing > organelle machinery > post-transcriptional gene expression regulation > mitochondrial transcript stability factor (MTSF1) (1); RNA processing > organelle machinery > post-transcriptional gene expression regulation > plastidial rRNA processing factor (SOT1) (1); RNA processing > organelle machinery > post-transcriptional gene expression regulation > plastidial RNA processing factor (SVR7) (1)

RNA processing > organelle machinery > post-transcriptional gene expression regulation > plastidial mRNA chaperone (RLSB/BSF) (2):
- LOC8082461 (30S ribosomal protein S1)
- LOC8068985 (30S ribosomal protein S1 homolog A)

RNA processing > organelle machinery > post-transcriptional gene expression regulation > plastidial mRNA processing factor (SOT5) (1):
LOC8068006

RNA processing > organelle machinery > post-transcriptional gene expression regulation > plastidial mRNA processing factor (DG1) (1):
- LOC8066241 (pentatricopeptide repeat-containing protein At5g67570, chloroplastic)

RNA processing > organelle machinery > post-transcriptional gene expression regulation > plastidial mRNA processing factor (CRP1) (1):
LOC8081724

RNA processing > organelle machinery > post-transcriptional gene expression regulation > plastidial mRNA processing factor (PPR10) (2):
LOC8058454, LOC8078985

RNA processing > organelle machinery > post-transcriptional gene expression regulation > plastidial transcript stability factor (HCF152) (1):
LOC8063101

RNA processing > organelle machinery > post-transcriptional gene expression regulation > plastidial transcript stability factor (HCF107) (1):
- LOC8083986 (protein high chlorophyll fluorescent 107)

RNA processing > organelle machinery > post-transcriptional gene expression regulation > plastidial RNA processing factor (PPR287) (1):
- LOC8071143 (pentatricopeptide repeat-containing protein At3g59040)

RNA processing > organelle machinery > post-transcriptional gene expression regulation > mitochondrial transcript stability factor (MTSF1) (1):
- LOC8073695 (pentatricopeptide repeat-containing protein At1g06710, mitochondrial)

RNA processing > organelle machinery > post-transcriptional gene expression regulation > plastidial rRNA processing factor (SOT1) (1):
LOC8060693

RNA processing > organelle machinery > post-transcriptional gene expression regulation > plastidial RNA processing factor (SVR7) (1):
LOC8056885
